A KEGG organism pathway
Organism: Lentilactobacillus parabuchneri (Prokaryotes > Bacteria > Bacilli > Lentilactobacillus)
The steps and any description are KEGG's general ones. This genome's genes are matched to them by orthology.

[Reaction sequence 1]
1. Pyruvate + Thiamin diphosphate => 2-(alpha-Hydroxyethyl)thiamine diphosphate. Pyruvate + Thiamin diphosphate <=> 2-(alpha-Hydroxyethyl)thiamine diphosphate + CO2 (R00014, EC 1.2.4.1). Catalysed by pyruvate dehydrogenase E1 component subunit alpha: FAM21731_00180; pyruvate dehydrogenase E1 component subunit beta: FAM21731_00179.
2. 2-(alpha-Hydroxyethyl)thiamine diphosphate + Enzyme N6-(lipoyl)lysine <=> [Dihydrolipoyllysine-residue acetyltransferase] S-acetyldihydrolipoyllysine + Thiamin diphosphate (R03270, EC 1.2.4.1). Catalysed by pyruvate dehydrogenase E1 component subunit alpha: FAM21731_00180; pyruvate dehydrogenase E1 component subunit beta: FAM21731_00179.
3. [Dihydrolipoyllysine-residue acetyltransferase] S-acetyldihydrolipoyllysine <=> Acetyl-CoA + Enzyme N6-(dihydrolipoyl)lysine. Acetyl-CoA + Enzyme N6-(dihydrolipoyl)lysine <=> CoA + [Dihydrolipoyllysine-residue acetyltransferase] S-acetyldihydrolipoyllysine (R02569, EC 2.3.1.12). Catalysed by pyruvate dehydrogenase E2 component (dihydrolipoyllysine-residue acetyltransferase): FAM21731_00178.
- Alternative to steps 1-3: Pyruvate => Acetyl-CoA. Pyruvate + CoA + NAD+ <=> Acetyl-CoA + CO2 + NADH + H+ (R00209, EC 1.2.1.104). Catalysed by pyruvate dehydrogenase E1 component subunit alpha: FAM21731_00180; pyruvate dehydrogenase E1 component subunit beta: FAM21731_00179; dihydrolipoyl dehydrogenase: FAM21731_00177; pyruvate dehydrogenase E2 component (dihydrolipoyllysine-residue acetyltransferase): FAM21731_00178.
4. Enzyme N6-(dihydrolipoyl)lysine <=> Enzyme N6-(lipoyl)lysine. Enzyme N6-(dihydrolipoyl)lysine + NAD+ <=> Enzyme N6-(lipoyl)lysine + NADH + H+ (R07618, EC 1.8.1.4). Catalysed by dihydrolipoyl dehydrogenase: FAM21731_00177.

[Further reactions]
- Fumarate <=> (S)-Malate. (S)-Malate <=> Fumarate + H2O (R01082, EC 4.2.1.2). Catalysed by fumarate hydratase, class II: FAM21731_01126.

This pathway is Citrate cycle (TCA cycle) - Lentilactobacillus parabuchneri.
KEGG pathway lpar00020
Class: Metabolism > Carbohydrate metabolism

[Modules complete in this genome]
- Pyruvate oxidation, pyruvate => acetyl-CoA (M00307)
